Pyrimidine salvage in Parvimonas micra KCOM 1535 ChDC B708

Genome GCF_000800295.1 (Tissierellia); 7 of 11 orthologous groups present.

- Cdd, Cytidine deaminase (COG0295; EC 3.5.4.5): NW74_RS03680 (WP_041953875.1, 131 aa)
  (1) cytidine + H2O + H(+) = uridine + NH4(+). (2) 2'-deoxycytidine + H2O + H(+) = 2'-deoxyuridine + NH4(+)
- Upp, Uracil phosphoribosyltransferase (COG0035; EC 2.4.2.9): NW74_RS05085 (WP_041954234.1, 209 aa)
  UMP + diphosphate = 5-phospho-alpha-D-ribose 1-diphosphate + uracil
- Udk, Uridine kinase (COG0572; EC 2.7.1.48): NW74_RS01130 (WP_004831837.1, 211 aa)
  (1) uridine + ATP = UMP + ADP + H(+). (2) cytidine + ATP = CMP + ADP + H(+)
- NrdB, Ribonucleotide reductase beta subunit (COG0208; EC 1.17.4.1): NW74_RS04755 (WP_009449082.1, 349 aa)
  a 2'-deoxyribonucleoside 5'-diphosphate + [thioredoxin]-disulfide + H2O = a ribonucleoside 5'-diphosphate + [thioredoxin]-dithiol
- NrdA, Ribonucleotide reductase alpha subunit (COG0209; EC 1.17.4.1): NW74_RS04760 (WP_041954141.1, 841 aa)
  a 2'-deoxyribonucleoside 5'-diphosphate + [thioredoxin]-disulfide + H2O = a ribonucleoside 5'-diphosphate + [thioredoxin]-dithiol
- Tdk, Thymidine kinase (COG1435; EC 2.7.1.21): NW74_RS02730 (WP_041953714.1, 202 aa)
  thymidine + ATP = dTMP + ADP + H(+)
- Udp, Uridine phosphorylase (COG2820; EC 2.4.2.3): NW74_RS04605 (WP_029950547.1, 259 aa)
  uridine + phosphate = alpha-D-ribose 1-phosphate + uracil
Not found in this genome: SsnA (COG0402), PyrR (COG2065), DeoA (COG0213), URH1 (COG1957)
